Base excision repair - Marinitoga sp. 1137
KEGG pathway marn03410
Organism: Marinitoga sp. 1137 (Prokaryotes > Bacteria > Thermotogota > Marinitoga)
The steps and any description are KEGG's general ones. This genome's genes are matched to them by orthology.
Only part of this genome's gene assignments is listed here.
Class: Genetic Information Processing > Replication and repair

## Genes
LN42_02710: exodeoxyribonuclease III [K01142; EC 3.1.11.2]
LN42_06850: endonuclease IV [K01151; EC 3.1.21.2]
ligA (LN42_01480): NAD-dependent DNA ligase LigA [K01972; EC 6.5.1.2]
LN42_00710: DNA polymerase I [K02335; EC 2.7.7.7]
LN42_05405: single-stranded-DNA-specific exonuclease [K07462; EC 3.1.-.-]
LN42_05665: endonuclease III [K10773; EC 3.2.2.-, 4.2.99.18]
LN42_05190: DNA polymerase [K21929; EC 3.2.2.27]
